FAD biosynthesis in Pedobacter psychrophilus

Class: Cofactor biosynthesis. Proteins placed by automatic annotation (unreviewed entries).

Sub-pathway: FAD from FMN
Step 1 of 1: FAD synthase (EC 2.7.7.2); riboflavin kinase (EC 2.7.1.26). Genes: A5893_00160 (A0A179DKB5)
  FMN + ATP + H(+) = FAD + diphosphate [RHEA:17237]
  riboflavin + ATP = FMN + ADP + H(+) [RHEA:14357]
